# Protein biosynthesis > organelle machinery > plastidial ribosome biogenesis > large ribosomal subunit proteome > component bL34c

Organism: Arabidopsis thaliana
Source: MapMan bin assignment (MapMan store resource 532)

Genes assigned to this bin (1):
- AT1G29070 (Ribosomal protein L34)

Identifier: 17.6.2.2.29
Parent bin: Protein biosynthesis > organelle machinery > plastidial ribosome biogenesis > large ribosomal subunit proteome
